Fatty acid biosynthesis in Nitrospirillum viridazoti CBAmc

Class: Lipid metabolism. Proteins placed by automatic annotation (unreviewed entries).

Member: enoyl-[acyl-carrier-protein] reductase (NADH) (EC 1.3.1.9). Genes: Y958_03630 (A0A248JNE7), Y958_15920 (A0A248JUN2)
  a 2,3-saturated acyl-[ACP] + NAD(+) = a (2E)-enoyl-[ACP] + NADH + H(+) [RHEA:10240]
Member: beta-ketoacyl-[acyl-carrier-protein] synthase III (EC 2.3.1.180). Genes: fabH (Y958_07235, A0A248JQ39)
  malonyl-[ACP] + acetyl-CoA + H(+) = 3-oxobutanoyl-[ACP] + CO2 + CoA [RHEA:12080]
Member: 3-oxoacyl-[acyl-carrier-protein] reductase (EC 1.1.1.100). Genes: Y958_18280 (A0A248JWE9)
  a (3R)-hydroxyacyl-[ACP] + NADP(+) = a 3-oxoacyl-[ACP] + NADPH + H(+) [RHEA:17397]
Member: beta-ketoacyl-[acyl-carrier-protein] synthase I (EC 2.3.1.41); beta-ketoacyl-[acyl-carrier-protein] synthase II (EC 2.3.1.179). Genes: fabF (Y958_18270, A0A248JXB7)
  a fatty acyl-[ACP] + malonyl-[ACP] + H(+) = a 3-oxoacyl-[ACP] + holo-[ACP] + CO2 [RHEA:22836]
  (9Z)-hexadecenoyl-[ACP] + malonyl-[ACP] + H(+) = 3-oxo-(11Z)-octadecenoyl-[ACP] + holo-[ACP] + CO2 [RHEA:55040]
Other members. Genes: acpP (Y958_11470, A0A248JS66), accB (Y958_14035, A0A248JU18), acpP (Y958_18275, A0A248JVV8)
